Hexose metabolism in Flavobacterium akiainvivens

Class: Carbohydrate metabolism. Proteins placed by automatic annotation (unreviewed entries).

Member: aldose 1-epimerase (EC 5.1.3.3). Genes: AM493_07050 (A0A0M8MGL2), AM493_08585 (A0A0M8MI79), AM493_07170 (A0A0M9VHR8), AM493_16250 (A0A0M9VJ68)
  alpha-D-glucose = beta-D-glucose [RHEA:10264]
